Organism: Roseateles saccharophilus. Proteins placed by automatic annotation (unreviewed entries).

Sub-pathway: cob(II)yrinate a,c-diamide from precorrin-2 (aerobic route)
Step 1 of 10: precorrin-2 C(20)-methyltransferase (EC 2.1.1.130). Genes: EV671_102248 (A0A4R3ULG4)
  precorrin-2 + S-adenosyl-L-methionine = precorrin-3A + S-adenosyl-L-homocysteine + H(+) [RHEA:16841]

Sub-pathway: cob(II)yrinate a,c-diamide from sirohydrochlorin (anaerobic route)
Step 6 of 10: cobalt-precorrin-5B (C(1))-methyltransferase (EC 2.1.1.195). Genes: cbiD (EV671_102250, A0A4R3UPB0)
  Co-precorrin-5B + S-adenosyl-L-methionine = Co-precorrin-6A + S-adenosyl-L-homocysteine [RHEA:26285]

Sub-pathway: adenosylcobalamin from cob(II)yrinate a,c-diamide
Step 2 of 7: corrinoid adenosyltransferase (EC 2.5.1.17). Genes: EV671_101734 (A0A4V2VQF3)
  2 cob(II)yrinate a,c diamide + reduced [electron-transfer flavoprotein] + 2 ATP = 2 adenosylcob(III)yrinate a,c-diamide + 2 triphosphate + oxidized [electron-transfer flavoprotein] + 3 H(+) [RHEA:11528]
  2 cob(II)alamin + reduced [electron-transfer flavoprotein] + 2 ATP = 2 adenosylcob(III)alamin + 2 triphosphate + oxidized [electron-transfer flavoprotein] + 3 H(+) [RHEA:28671]
Step 5 of 7: adenosylcobinamide-phosphate guanylyltransferase (EC 2.7.7.62); adenosylcobinamide kinase (EC 2.7.1.156). Genes: EV671_101728 (A0A4R3UUP8)
  adenosylcob(III)inamide phosphate + GTP + H(+) = adenosylcob(III)inamide-GDP + diphosphate [RHEA:22712]
  adenosylcob(III)inamide + ATP = adenosylcob(III)inamide phosphate + ADP + H(+) [RHEA:15769]
  adenosylcob(III)inamide + GTP = adenosylcob(III)inamide phosphate + GDP + H(+) [RHEA:15765]
Step 7 of 7: adenosylcobinamide-GDP ribazoletransferase (EC 2.7.8.26). Genes: cobS (EV671_1008100, A0A4R3VCI2)
  alpha-ribazole 5'-phosphate + adenosylcob(III)inamide-GDP = adenosylcob(III)alamin 5'-phosphate + GMP + H(+) [RHEA:23560]
  alpha-ribazole + adenosylcob(III)inamide-GDP = adenosylcob(III)alamin + GMP + H(+) [RHEA:16049]

Not placed at a step:
Other members. Genes: EV671_102249 (A0A4R3ULG5), EV671_102244 (A0A4R3UP77), EV671_102253 (A0A4R3UPH6), EV671_102251 (A0A4R3UQC3), cobD (EV671_101736, A0A4R3UTX4), cobQ (EV671_101738, A0A4R3UUQ7), cobD (EV671_1008102, A0A4R3V5T1)

Pathway: adenosylcobalamin biosynthesis (cofactor biosynthesis) in Roseateles saccharophilus.
